EMBL GEMs Actinocatenispora sera NRRL B 24477: Membrane Lipid Metabolism
Organism: Actinocatenispora sera NRRL B 24477
51 reactions and 24 genes.
The model file names no subsystems; reactions are grouped by the subsystem or pathway that their identifiers have in BiGG, VMH, KEGG or MetaCyc, so a group may be only a fragment of its pathway.

reaction | equation | compartment | EC | gene rule | PMID
Acyl-CoA dehydrogenase (butanoyl-CoA) | Butanoyl-CoA + FAD <-> Crotonoyl-CoA + FADH2 | cytosol | 1.3.99.3 | WP_030444632.1 or WP_030445209.1 or WP_030445582.1 or WP_030445805.1 or WP_030445981.1 | -
3-hydroxyacyl-CoA dehydratase (3-hydroxybutanoyl-CoA) | (S)-3-Hydroxybutanoyl-CoA <-> Crotonoyl-CoA + H2O | cytosol | 4.2.1.55 | WP_030444474.1 or WP_030444682.1 or WP_030447937.1 or WP_030448404.1 or WP_084131993.1 | -
Acyl-CoA dehydrogenase (hexanoyl-CoA) | FAD + Hexanoyl-CoA (n-C6:0CoA) <-> FADH2 + Trans-Hex-2-enoyl-CoA | cytosol | 1.3.99.3 | WP_030444632.1 or WP_030445209.1 or WP_030445582.1 or WP_030445805.1 or WP_030445981.1 | -
3-hydroxyacyl-CoA dehydratase (3-hydroxyhexanoyl-CoA) | (S)-3-Hydroxyhexanoyl-CoA <-> H2O + Trans-Hex-2-enoyl-CoA | cytosol | 4.2.1.74 | WP_030444474.1 or WP_030444682.1 or WP_030447937.1 or WP_030448404.1 or WP_084131993.1 | -
Acyl-CoA dehydrogenase (octanoyl-CoA) | FAD + Octanoyl-CoA (n-C8:0CoA) <-> FADH2 + Trans-Oct-2-enoyl-CoA | cytosol | 1.3.99.3 | WP_030444632.1 or WP_030445209.1 or WP_030445582.1 or WP_030445805.1 | -
3-hydroxyacyl-CoA dehydratase (3-hydroxyoctanoyl-CoA) | (S)-3-Hydroxyoctanoyl-CoA <-> H2O + Trans-Oct-2-enoyl-CoA | cytosol | 4.2.1.74 | WP_030444474.1 or WP_030444682.1 or WP_030447937.1 or WP_030448404.1 or WP_084131993.1 | -
Acyl-CoA dehydrogenase (dodecanoyl-CoA) | Dodecanoyl-CoA (n-C12:0CoA) + FAD -> Trans-Dodec-2-enoyl-CoA + FADH2 | cytosol | 1.3.99.3 | WP_030444632.1 or WP_030445209.1 or WP_030445582.1 or WP_030445805.1 | -
3-hydroxyacyl-CoA dehydratase (3-hydroxydodecanoyl-CoA) | (S)-3-Hydroxydodecanoyl-CoA <-> Trans-Dodec-2-enoyl-CoA + H2O | cytosol | 4.2.1.74 | WP_030444474.1 or WP_030444682.1 or WP_030447937.1 or WP_030448404.1 or WP_084131993.1 | -
Acyl-CoA dehydrogenase (tetradecanoyl-CoA) | FAD + Tetradecanoyl-CoA (n-C14:0CoA) <-> FADH2 + Trans-Tetradec-2-enoyl-CoA | cytosol | 1.3.99.3 | WP_030444632.1 or WP_030445209.1 or WP_030445582.1 or WP_030445805.1 | -
3-cis-2-trans-enoyl-CoA isomerase | Tetradecenoyl-CoA (n-C14:1CoA) <-> Trans-Tetradec-2-enoyl-CoA | cytosol | 5.3.3.8 | WP_030444682.1 or WP_030447937.1 or WP_030448404.1 or WP_084131993.1 | -
3-hydroxyacyl-CoA dehydratase (3-hydroxytetradecanoyl-CoA) | (S)-3-Hydroxytetradecanoyl-CoA <-> H2O + Trans-Tetradec-2-enoyl-CoA | cytosol | 4.2.1.74 | WP_030444474.1 or WP_030444682.1 or WP_030447937.1 or WP_030448404.1 or WP_084131993.1 | -
Acyl-CoA dehydrogenase (octadecanoyl-CoA) | FAD + Stearoyl-CoA (n-C18:0CoA) <-> FADH2 + Trans-Octadec-2-enoyl-CoA | cytosol | - | WP_030444632.1 or WP_030445209.1 or WP_030445582.1 or WP_030445805.1 | -
3-cis-2-trans-enoyl-CoA isomerase | Octadecenoyl-CoA (n-C18:1CoA) <-> Trans-Octadec-2-enoyl-CoA | cytosol | 5.3.3.8 | WP_030444682.1 or WP_030447937.1 or WP_030448404.1 or WP_084131993.1 | -
3-hydroxyacyl-CoA dehydratase (3-hydroxyoctadecanoyl-CoA) | (S)-3-Hydroxyoctadecanoyl-CoA <-> H2O + Trans-Octadec-2-enoyl-CoA | cytosol | 4.2.1.134 | WP_030444682.1 or WP_030447937.1 or WP_030448404.1 or WP_084131993.1 | -
3-cis-2-trans-enoyl-CoA isomerase | Hexadecenoyl-CoA (n-C16:1CoA) <-> Trans-Hexadec-2-enoyl-CoA | cytosol | 5.3.3.8 | WP_030444682.1 or WP_030447937.1 or WP_030448404.1 or WP_084131993.1 | -
Acyl-CoA dehydrogenase (hexadecanoyl-CoA) | FAD + Palmitoyl-CoA (n-C16:0CoA) <-> FADH2 + Trans-Hexadec-2-enoyl-CoA | cytosol | 1.3.99.3 | WP_030444632.1 or WP_030445209.1 or WP_030445582.1 or WP_030445805.1 | -
3-hydroxyacyl-CoA dehydratase (3-hydroxyhexadecanoyl-CoA) | (S)-3-Hydroxyhexadecanoyl-CoA <-> H2O + Trans-Hexadec-2-enoyl-CoA | cytosol | 4.2.1.74 | WP_030444474.1 or WP_030444682.1 or WP_030447937.1 or WP_030448404.1 or WP_084131993.1 | -
Acetyl-CoA C-acetyltransferase | 2 Acetyl-CoA <-> Acetoacetyl-CoA + CoA | cytosol | 2.3.1.9 | WP_030444416.1 or WP_030444888.1 or WP_030445357.1 or WP_030445578.1 or WP_030447217.1 or WP_030449059.1 | -
3-hydroxyacyl-CoA dehydrogenase (acetoacetyl-CoA) | Acetoacetyl-CoA + H+ + NADH <-> (S)-3-Hydroxybutanoyl-CoA + NAD+ | cytosol | 1.1.1.35 | WP_030444682.1 or WP_030448077.1 | -
3-hydroxyacyl-CoA dehydrogenase (acetoacetyl-CoA) | (S)-3-Hydroxybutanoyl-CoA + NAD+ -> Acetoacetyl-CoA + H+ + NADH | cytosol | 1.1.1.35 | WP_030444682.1 or WP_051801700.1 | -
3-ketoacyl-CoA thiolase | Acetoacetyl-CoA + CoA -> 2 Acetyl-CoA | cytosol | 2.3.1.9 | WP_030445357.1 or WP_030445578.1 | -
Acetyl-CoA C-acyltransferase (butanoyl-CoA) (r) | Acetyl-CoA + Butanoyl-CoA <-> 3-Oxohexanoyl-CoA + CoA | cytosol | 2.3.1.9 | WP_030444888.1 or WP_030445357.1 or WP_030445578.1 or WP_030447217.1 | -
3-hydroxyacyl-CoA dehydrogenase (3-oxohexanoyl-CoA) | 3-Oxohexanoyl-CoA + H+ + NADH <-> (S)-3-Hydroxyhexanoyl-CoA + NAD+ | cytosol | 1.1.1.35 | WP_030444682.1 or WP_030448077.1 | -
3-hydroxyacyl-CoA dehydrogenase (3-oxohexanoyl-CoA) | (S)-3-Hydroxyhexanoyl-CoA + NAD+ -> 3-Oxohexanoyl-CoA + H+ + NADH | cytosol | 1.1.1.35 | WP_030444682.1 or WP_051801700.1 | -
Acetyl-CoA C-acyltransferase (hexanoyl-CoA) (r) | Acetyl-CoA + Hexanoyl-CoA (n-C6:0CoA) <-> 3-Oxooctanoyl-CoA + CoA | cytosol | 2.3.1.9 | WP_030444888.1 or WP_030445357.1 or WP_030445578.1 or WP_030447217.1 | -
3-hydroxyacyl-CoA dehydrogenase (3-oxooctanoyl-CoA) | 3-Oxooctanoyl-CoA + H+ + NADH <-> (S)-3-Hydroxyoctanoyl-CoA + NAD+ | cytosol | 1.1.1.35 | WP_030444682.1 or WP_030448077.1 | -
3-hydroxyacyl-CoA dehydrogenase (3-oxooctanoyl-CoA) | (S)-3-Hydroxyoctanoyl-CoA + NAD+ -> 3-Oxooctanoyl-CoA + H+ + NADH | cytosol | 1.1.1.35 | WP_030444682.1 or WP_051801700.1 | -
Acetyl-CoA C-acyltransferase (octanoyl-CoA) (r) | Acetyl-CoA + Octanoyl-CoA (n-C8:0CoA) <-> 3-Oxodecanoyl-CoA + CoA | cytosol | 2.3.1.9 | WP_030444888.1 or WP_030445357.1 or WP_030445578.1 or WP_030447217.1 | -
3-hydroxyacyl-CoA dehydrogenase (3-oxodecanoyl-CoA) | 3-Oxodecanoyl-CoA + H+ + NADH <-> (S)-3-Hydroxydecanoyl-CoA + NAD+ | cytosol | 1.1.1.35 | WP_030444682.1 or WP_030448077.1 | -
3-hydroxyacyl-CoA dehydratase (3-hydroxydecanoyl-CoA) | (S)-3-Hydroxydecanoyl-CoA <-> Trans-Dec-2-enoyl-CoA + H2O | cytosol | 4.2.1.74 | WP_030444474.1 or WP_030444682.1 or WP_030447937.1 or WP_030448404.1 or WP_084131993.1 | -
Acyl-CoA dehydrogenase (decanoyl-CoA) | Decanoyl-CoA (n-C10:0CoA) + FAD <-> Trans-Dec-2-enoyl-CoA + FADH2 | cytosol | 1.3.99.3 | WP_030444632.1 or WP_030445209.1 or WP_030445582.1 or WP_030445805.1 | -
3-hydroxyacyl-CoA dehydrogenase (3-oxodecanoyl-CoA) | (S)-3-Hydroxydecanoyl-CoA + NAD+ -> 3-Oxodecanoyl-CoA + H+ + NADH | cytosol | 1.1.1.35 | WP_030444682.1 or WP_051801700.1 | -
Acetyl-CoA C-acyltransferase (dodecanoyl-CoA) (r) | Acetyl-CoA + Dodecanoyl-CoA (n-C12:0CoA) <-> 3-Oxotetradecanoyl-CoA + CoA | cytosol | 2.3.1.9 | WP_030445357.1 or WP_030445578.1 or WP_030447217.1 | -
3-hydroxyacyl-CoA dehydrogenase (3-oxotetradecanoyl-CoA) | 3-Oxotetradecanoyl-CoA + H+ + NADH <-> (S)-3-Hydroxytetradecanoyl-CoA + NAD+ | cytosol | 1.1.1.35 | WP_030444682.1 or WP_030448077.1 | -
3-hydroxyacyl-CoA dehydrogenase (3-oxotetradecanoyl-CoA) | (S)-3-Hydroxytetradecanoyl-CoA + NAD+ -> 3-Oxotetradecanoyl-CoA + H+ + NADH | cytosol | 1.1.1.35 | WP_030444682.1 or WP_051801700.1 | -
Acetyl-CoA C-acyltransferase (tetradecanoyl-CoA) (r) | Acetyl-CoA + Tetradecanoyl-CoA (n-C14:0CoA) <-> 3-Oxohexadecanoyl-CoA + CoA | cytosol | 2.3.1.9 | WP_030444888.1 or WP_030445357.1 or WP_030445578.1 or WP_030447217.1 | -
3-hydroxyacyl-CoA dehydrogenase (3-oxohexadecanoyl-CoA) | 3-Oxohexadecanoyl-CoA + H+ + NADH <-> (S)-3-Hydroxyhexadecanoyl-CoA + NAD+ | cytosol | 1.1.1.35 | WP_030444682.1 or WP_030448077.1 | -
3-hydroxyacyl-CoA dehydrogenase (3-oxohexadecanoyl-CoA) | (S)-3-Hydroxyhexadecanoyl-CoA + NAD+ -> 3-Oxohexadecanoyl-CoA + H+ + NADH | cytosol | 1.1.1.35 | WP_030444682.1 or WP_051801700.1 | -
Acetyl-CoA acyltransferase (hexadecanoyl-CoA), (r) | 3-Oxooctadecanoyl-CoA + CoA <-> Acetyl-CoA + Palmitoyl-CoA (n-C16:0CoA) | cytosol | - | WP_030445357.1 or WP_030445578.1 or WP_030447217.1 | -
Acetyl-CoA carboxylase | Acetyl-CoA + ATP + Bicarbonate -> ADP + H+ + Malonyl-CoA + Phosphate | cytosol | 6.4.1.2 | - | -
Malonyl-CoA-ACP transacylase | Acyl carrier protein + Malonyl-CoA <-> CoA + Malonyl-[acyl-carrier protein] | cytosol | 2.3.1.86 | WP_035295116.1 or WP_051802711.1 or (WP_030444347.1 and WP_051802711.1) | -
Beta-ketoacyl-ACP synthase | Acetyl-ACP + H+ + Malonyl-[acyl-carrier protein] -> Acyl carrier protein + Acetoacetyl-ACP + CO2 | cytosol | 2.3.1.86 | WP_030444348.1 or WP_030444997.1 | -
Acetyl-CoA ACP transacylase | Acyl carrier protein + Acetyl-CoA <-> Acetyl-ACP + CoA | cytosol | 2.3.1.86 | WP_030444348.1 or WP_030444997.1 or (WP_030444347.1 and WP_030444348.1) | -
Beta-ketoacyl-ACP synthase (2) | Acetyl-CoA + H+ + Malonyl-[acyl-carrier protein] -> Acetoacetyl-ACP + CO2 + CoA | cytosol | 2.3.1.180 | WP_030444348.1 or WP_030444997.1 | -
3-hydroxy-myristoyl-ACP synthesis | Dodecanoyl-ACP (n-C12:0ACP) + 2 H+ + Malonyl-[acyl-carrier protein] + NADPH -> (R)-3-Hydroxytetradecanoyl-[acyl-carrier protein] + Acyl carrier protein + CO2 + NADP+ | cytosol | - | WP_030444997.1 and WP_035296147.1 | -
Malonyl-ACP decarboxylase | H+ + Malonyl-[acyl-carrier protein] -> Acetyl-ACP + CO2 | cytosol | 4.1.1.87 | WP_030444348.1 or WP_030444997.1 | -
Acetyl-CoA C-acyltransferase (decanoyl-CoA) (r) | 3-Oxododecanoyl-CoA + CoA -> Acetyl-CoA + Decanoyl-CoA (n-C10:0CoA) | cytosol | 2.3.1.9 | WP_030445357.1 or WP_030445578.1 or WP_030447217.1 | -
3-hydroxyacyl-CoA dehydrogenase (3-oxododecanoyl-CoA) | 3-Oxododecanoyl-CoA + H+ + NADH <-> (S)-3-Hydroxydodecanoyl-CoA + NAD+ | cytosol | 1.1.1.35 | WP_030444682.1 or WP_030448077.1 | -
3-hydroxyacyl-CoA dehydrogenase (3-oxododecanoyl-CoA) | (S)-3-Hydroxydodecanoyl-CoA + NAD+ -> 3-Oxododecanoyl-CoA + H+ + NADH | cytosol | 1.1.1.35 | WP_030444682.1 or WP_051801700.1 | -
3-hydroxyacyl-CoA dehydrogenase (3-oxooctadecanoyl-CoA), peroxisomal | 3-Oxooctadecanoyl-CoA + H+ + NADH <-> (S)-3-Hydroxyoctadecanoyl-CoA + NAD+ | cytosol | 1.1.1.35 | WP_030444682.1 or WP_030448077.1 | -
3-hydroxyacyl-CoA dehydrogenase (3-oxooctadecanoyl-CoA) | (S)-3-Hydroxyoctadecanoyl-CoA + NAD+ -> 3-Oxooctadecanoyl-CoA + H+ + NADH | cytosol | 1.1.1.35 | WP_030444682.1 | -

Genes: WP_030444416.1, WP_030444888.1, WP_030445357.1, WP_030445578.1, WP_030447217.1, WP_030449059.1, WP_030444632.1, WP_030445209.1, WP_030445582.1, WP_030445805.1, WP_030445981.1, WP_030444348.1, WP_030444997.1, WP_030444347.1, WP_030444682.1, WP_030447937.1, WP_030448404.1, WP_084131993.1, WP_030444474.1, WP_030448077.1, WP_051801700.1, WP_035296147.1, WP_035295116.1, WP_051802711.1